A KEGG organism pathway
Organism: Rubellicoccus peritrichatus (Prokaryotes > Bacteria > Verrucomicrobiota > Rubellicoccus)
Projected from a reference pathway through KEGG orthologs, so not all of it need apply to this organism.

Reaction sequence 1
1. 5-Phospho-alpha-D-ribose 1-diphosphate + L-Glutamine => 5-Phosphoribosylamine. 5-Phosphoribosylamine + Diphosphate + L-Glutamate <=> L-Glutamine + 5-Phospho-alpha-D-ribose 1-diphosphate + H2O (R01072, EC 2.4.2.14). Catalysed by amidophosphoribosyltransferase: RZN69_18855.
2. 5-Phosphoribosylamine => 5'-Phosphoribosylglycinamide. ATP + 5-Phosphoribosylamine + Glycine <=> ADP + Orthophosphate + 5'-Phosphoribosylglycinamide (R04144, EC 6.3.4.13). Catalysed by phosphoribosylamine---glycine ligase: purD (RZN69_14830).
3. 5'-Phosphoribosylglycinamide => 5'-Phosphoribosyl-N-formylglycinamide. 10-Formyltetrahydrofolate + 5'-Phosphoribosylglycinamide <=> Tetrahydrofolate + 5'-Phosphoribosyl-N-formylglycinamide (R04325, EC 2.1.2.2). Catalysed by phosphoribosylglycinamide formyltransferase 1: purN (RZN69_09045).
4. 5'-Phosphoribosyl-N-formylglycinamide => 2-(Formamido)-N1-(5'-phosphoribosyl)acetamidine. ATP + 5'-Phosphoribosyl-N-formylglycinamide + L-Glutamine + H2O <=> ADP + Orthophosphate + 2-(Formamido)-N1-(5'-phosphoribosyl)acetamidine + L-Glutamate (R04463, EC 6.3.5.3). Catalysed by phosphoribosylformylglycinamidine synthase subunit PurS: purS (RZN69_02690); phosphoribosylformylglycinamidine synthase subunit PurQ / glutaminase: purQ (RZN69_04345); phosphoribosylformylglycinamidine synthase subunit PurL: purL (RZN69_04335).
5. 2-(Formamido)-N1-(5'-phosphoribosyl)acetamidine => Aminoimidazole ribotide. ATP + 2-(Formamido)-N1-(5'-phosphoribosyl)acetamidine <=> ADP + Orthophosphate + Aminoimidazole ribotide (R04208, EC 6.3.3.1). Catalysed by phosphoribosylformylglycinamidine cyclo-ligase: RZN69_04810.
6. Aminoimidazole ribotide => 5-Carboxyamino-1-(5-phospho-D-ribosyl)imidazole. ATP + Aminoimidazole ribotide + HCO3- <=> ADP + Orthophosphate + 5-Carboxyamino-1-(5-phospho-D-ribosyl)imidazole (R07404, EC 6.3.4.18). Catalysed by 5-(carboxyamino)imidazole ribonucleotide synthase: RZN69_19135.
7. 5-Carboxyamino-1-(5-phospho-D-ribosyl)imidazole <=> 1-(5-Phospho-D-ribosyl)-5-amino-4-imidazolecarboxylate (R07405, EC 5.4.99.18). Catalysed by 5-(carboxyamino)imidazole ribonucleotide mutase: purE (RZN69_19140).
8. 1-(5-Phospho-D-ribosyl)-5-amino-4-imidazolecarboxylate <=> 1-(5'-Phosphoribosyl)-5-amino-4-(N-succinocarboxamide)-imidazole. ATP + 1-(5-Phospho-D-ribosyl)-5-amino-4-imidazolecarboxylate + L-Aspartate <=> ADP + Orthophosphate + 1-(5'-Phosphoribosyl)-5-amino-4-(N-succinocarboxamide)-imidazole (R04591, EC 6.3.2.6). Catalysed by phosphoribosylaminoimidazole-succinocarboxamide synthase: RZN69_01675.
9. 1-(5'-Phosphoribosyl)-5-amino-4-(N-succinocarboxamide)-imidazole <=> 1-(5'-Phosphoribosyl)-5-amino-4-imidazolecarboxamide. 1-(5'-Phosphoribosyl)-5-amino-4-(N-succinocarboxamide)-imidazole <=> Fumarate + 1-(5'-Phosphoribosyl)-5-amino-4-imidazolecarboxamide (R04559, EC 4.3.2.2). Catalysed by adenylosuccinate lyase: purB (RZN69_16275).
10. 1-(5'-Phosphoribosyl)-5-amino-4-imidazolecarboxamide => 1-(5'-Phosphoribosyl)-5-formamido-4-imidazolecarboxamide. 10-Formyltetrahydrofolate + 1-(5'-Phosphoribosyl)-5-amino-4-imidazolecarboxamide <=> Tetrahydrofolate + 1-(5'-Phosphoribosyl)-5-formamido-4-imidazolecarboxamide (R04560, EC 2.1.2.3). Catalysed by phosphoribosylaminoimidazolecarboxamide formyltransferase / IMP cyclohydrolase: purH (RZN69_20780).
11. 1-(5'-Phosphoribosyl)-5-formamido-4-imidazolecarboxamide <=> IMP. IMP + H2O <=> 1-(5'-Phosphoribosyl)-5-formamido-4-imidazolecarboxamide (R01127, EC 3.5.4.10). Catalysed by phosphoribosylaminoimidazolecarboxamide formyltransferase / IMP cyclohydrolase: purH.

Reaction sequence 2
1. IMP => Xanthosine 5'-phosphate. IMP + NAD+ + H2O <=> Xanthosine 5'-phosphate + NADH + H+ (R01130, EC 1.1.1.205). Catalysed by IMP dehydrogenase: RZN69_04310.
2. Xanthosine 5'-phosphate => GMP. ATP + Xanthosine 5'-phosphate + Ammonia <=> AMP + Diphosphate + GMP (R01230, EC 6.3.5.2). Catalysed by GMP synthase (glutamine-hydrolysing): guaA (RZN69_10475). Alternatively: ATP + Xanthosine 5'-phosphate + L-Glutamine + H2O <=> AMP + Diphosphate + GMP + L-Glutamate (R01231, EC 6.3.5.2). Catalysed by GMP synthase (glutamine-hydrolysing): guaA.
3. GMP <=> GDP. ATP + GMP <=> ADP + GDP (R00332, EC 2.7.4.8). Catalysed by guanylate kinase: gmk (RZN69_09005).
4. GDP <=> GTP. ATP + GDP <=> ADP + GTP (R00330, EC 2.7.4.6). Catalysed by nucleoside-diphosphate kinase: ndk (RZN69_04020).

Reaction sequence 3
1. ADP => dADP. dADP + Thioredoxin disulfide + H2O <=> Thioredoxin + ADP (R02017, EC 1.17.4.1). Catalysed by ribonucleoside-diphosphate reductase alpha chain: RZN69_07850; ribonucleoside-diphosphate reductase beta chain: RZN69_06850.
2. dADP <=> dATP. ATP + dADP <=> ADP + dATP (R01137, EC 2.7.4.6). Catalysed by nucleoside-diphosphate kinase: ndk.
3. New starting compound: GDP => dGDP. dGDP + Thioredoxin disulfide + H2O <=> GDP + Thioredoxin (R02019, EC 1.17.4.1). Catalysed by ribonucleoside-diphosphate reductase alpha chain: RZN69_07850; ribonucleoside-diphosphate reductase beta chain: RZN69_06850.
4. dGDP <=> dGTP. ATP + dGDP <=> ADP + dGTP (R01857, EC 2.7.4.6). Catalysed by nucleoside-diphosphate kinase: ndk.
5. New starting compound: CDP => dCDP. dCDP + Thioredoxin disulfide + H2O <=> Thioredoxin + CDP (R02024, EC 1.17.4.1). Catalysed by ribonucleoside-diphosphate reductase alpha chain: RZN69_07850; ribonucleoside-diphosphate reductase beta chain: RZN69_06850.
6. dCDP => dCTP. ATP + dCDP <=> ADP + dCTP (R02326, EC 2.7.4.6). Catalysed by nucleoside-diphosphate kinase: ndk.
7. New starting compound: UDP => dUDP. dUDP + Thioredoxin disulfide + H2O <=> Thioredoxin + UDP (R02018, EC 1.17.4.1). Catalysed by ribonucleoside-diphosphate reductase alpha chain: RZN69_07850; ribonucleoside-diphosphate reductase beta chain: RZN69_06850.
8. dUDP => dUTP. ATP + dUDP <=> ADP + dUTP (R02331, EC 2.7.4.6). Catalysed by nucleoside-diphosphate kinase: ndk.

Reaction sequence 4 (genes listed for only part of it)
1. IMP => N6-(1,2-Dicarboxyethyl)-AMP. GTP + IMP + L-Aspartate <=> GDP + Orthophosphate + N6-(1,2-Dicarboxyethyl)-AMP (R01135, EC 6.3.4.4). Catalysed by adenylosuccinate synthase: RZN69_03915.
2. N6-(1,2-Dicarboxyethyl)-AMP => AMP. N6-(1,2-Dicarboxyethyl)-AMP <=> Fumarate + AMP (R01083, EC 4.3.2.2). Catalysed by adenylosuccinate lyase: purB.
3. AMP <=> ADP. Reaction R00127 or R00333. No gene is listed for this step.
4. ADP <=> ATP. ATP + NDP <=> ADP + Nucleoside triphosphate (R00331, EC 2.7.4.6). Catalysed by nucleoside-diphosphate kinase: ndk.

Reaction sequence 5 (genes listed for only part of it)
1. GMP => Guanosine. GMP + H2O <=> Guanosine + Orthophosphate (R01227, EC 3.1.3.5). Catalysed by 5'/3'-nucleotidase: RZN69_15995.
2. Guanosine <=> Guanine. Guanosine + Orthophosphate <=> Guanine + alpha-D-Ribose 1-phosphate (R02147, EC 2.4.2.1). Catalysed by purine/pyrimidine-nucleoside phosphorylase: RZN69_03825.
3. Guanine => Xanthine. Reaction R01676. No gene is listed for this step.
4. Xanthine => Urate. Reaction R02103 or R02107. No gene is listed for this step.

Further reactions
  IMP => Inosine. IMP + H2O <=> Inosine + Orthophosphate (R01126, EC 3.1.3.5). Catalysed by 5'/3'-nucleotidase: RZN69_15995.
  AMP => Adenosine. AMP + H2O <=> Adenosine + Orthophosphate (R00183, EC 3.1.3.5). Catalysed by 5'/3'-nucleotidase: RZN69_15995.
  Inosine <=> Hypoxanthine. Inosine + Orthophosphate <=> Hypoxanthine + alpha-D-Ribose 1-phosphate (R01863, EC 2.4.2.1). Catalysed by purine/pyrimidine-nucleoside phosphorylase: RZN69_03825.
  D-Ribose 5-phosphate => 5-Phospho-alpha-D-ribose 1-diphosphate. ATP + D-Ribose 5-phosphate <=> AMP + 5-Phospho-alpha-D-ribose 1-diphosphate (R01049, EC 2.7.6.1). Catalysed by ribose-phosphate pyrophosphokinase: RZN69_21420.
  Adenine => Hypoxanthine. Adenine + H2O <=> Hypoxanthine + Ammonia (R01244, EC 3.5.4.2). Catalysed by adenine deaminase: ade (RZN69_06990); adenine deaminase: RZN69_14820.
  Hypoxanthine => IMP. IMP + Diphosphate <=> Hypoxanthine + 5-Phospho-alpha-D-ribose 1-diphosphate (R01132, EC 2.4.2.8). Catalysed by hypoxanthine phosphoribosyltransferase: hpt (RZN69_21005).
  dAMP <=> Deoxyadenosine. dAMP + H2O <=> Deoxyadenosine + Orthophosphate (R02088, EC 3.1.3.5). Catalysed by 5'/3'-nucleotidase: RZN69_15995.
  Adenosine <=> Adenine. Adenosine + Orthophosphate <=> Adenine + alpha-D-Ribose 1-phosphate (R01561, EC 2.4.2.1). Catalysed by purine/pyrimidine-nucleoside phosphorylase: RZN69_03825.
  Xanthine => Xanthosine 5'-phosphate. Xanthosine 5'-phosphate + Diphosphate <=> Xanthine + 5-Phospho-alpha-D-ribose 1-diphosphate (R02142, EC 2.4.2.8). Catalysed by hypoxanthine phosphoribosyltransferase: hpt.
  Xanthosine 5'-phosphate => Xanthosine. Xanthosine 5'-phosphate + H2O <=> Xanthosine + Orthophosphate (R02719, EC 3.1.3.5). Catalysed by 5'/3'-nucleotidase: RZN69_15995.
  Xanthosine <=> Xanthine. Xanthosine + Orthophosphate <=> Xanthine + alpha-D-Ribose 1-phosphate (R02297, EC 2.4.2.1). Catalysed by purine/pyrimidine-nucleoside phosphorylase: RZN69_03825.
  ADP => P1,P4-Bis(5'-adenosyl)tetraphosphate. ADP + ATP <=> Orthophosphate + P1,P4-Bis(5'-adenosyl)tetraphosphate (R00126, EC 2.7.7.53). Catalysed by ATP adenylyltransferase: RZN69_17220.
  ATP => dATP. ATP + Formate <=> dATP + CO2 + H2O (R11634, EC 1.1.98.6). Catalysed by ribonucleoside-triphosphate reductase (formate): RZN69_16510.
  Guanine => GMP. GMP + Diphosphate <=> Guanine + 5-Phospho-alpha-D-ribose 1-diphosphate (R01229, EC 2.4.2.8). Catalysed by hypoxanthine phosphoribosyltransferase: hpt.
  dGTP => dGMP. dGTP + H2O <=> dGMP + Diphosphate (R01855, EC 3.6.1.-). Catalysed by XTP/dITP diphosphohydrolase: rdgB (RZN69_01530).
  dGMP <=> Deoxyguanosine. dGMP + H2O <=> Deoxyguanosine + Orthophosphate (R01968, EC 3.1.3.5). Catalysed by 5'/3'-nucleotidase: RZN69_15995.
  dGMP <=> dGDP. ATP + dGMP <=> ADP + dGDP (R02090, EC 2.7.4.8). Catalysed by guanylate kinase: gmk.
  N6-Succino-2-amino-2'-deoxyadenylate => dZMP. N6-Succino-2-amino-2'-deoxyadenylate <=> dZMP + Fumarate (R12851, EC 4.3.2.2). Catalysed by adenylosuccinate lyase: purB.
  dZMP => dZDP. dZMP + ATP <=> dZDP + ADP (R12852, EC 2.7.4.8). Catalysed by guanylate kinase: gmk.
  dZDP => dZTP. dZDP + ATP <=> dZTP + ADP (R12853, EC 2.7.4.6). Catalysed by nucleoside-diphosphate kinase: ndk.
  dGTP => Deoxyguanosine. dGTP + H2O <=> Deoxyguanosine + Triphosphate (R01856, EC 3.1.5.1). Catalysed by dGTPase: dgt (RZN69_14300).
  Guanosine 3'-diphosphate 5'-triphosphate <=> Guanosine 3',5'-bis(diphosphate). Guanosine 3'-diphosphate 5'-triphosphate + H2O <=> Guanosine 3',5'-bis(diphosphate) + Orthophosphate (R03409, EC 3.6.1.11, 3.6.1.40). Catalysed by exopolyphosphatase / guanosine-5'-triphosphate,3'-diphosphate pyrophosphatase: RZN69_06640.
  GTP => dGTP. GTP + Formate <=> dGTP + CO2 + H2O (R11633, EC 1.1.98.6). Catalysed by ribonucleoside-triphosphate reductase (formate): RZN69_16510.
  IDP <=> ITP. ATP + IDP <=> ADP + ITP (R00722, EC 2.7.4.6). Catalysed by nucleoside-diphosphate kinase: ndk.
  ITP => IMP. ITP + H2O <=> IMP + Diphosphate (R00720, EC 3.6.1.66). Catalysed by XTP/dITP diphosphohydrolase: rdgB.
  alpha-D-Ribose 1-phosphate <=> D-Ribose 5-phosphate (R01057, EC 5.4.2.2). Catalysed by phosphoglucomutase: RZN69_03515.
  XTP => Xanthosine 5'-phosphate. XTP + H2O <=> Xanthosine 5'-phosphate + Diphosphate (R02720, EC 3.6.1.66). Catalysed by XTP/dITP diphosphohydrolase: rdgB.
  dIDP <=> dITP. ATP + dIDP <=> ADP + dITP (R03530, EC 2.7.4.6). Catalysed by nucleoside-diphosphate kinase: ndk.
  dITP => 2'-Deoxyinosine 5'-phosphate. dITP + H2O <=> 2'-Deoxyinosine 5'-phosphate + Diphosphate (R03531, EC 3.6.1.66). Catalysed by XTP/dITP diphosphohydrolase: rdgB.
  2',3'-Cyclic AMP => 3'-AMP. 2',3'-Cyclic AMP + H2O <=> 3'-AMP (R03537, EC 3.1.4.16). Catalysed by 2',3'-cyclic-nucleotide 2'-phosphodiesterase: RZN69_11725.
  3'-AMP => Adenosine. 3'-AMP + H2O <=> Adenosine + Orthophosphate (R01562, EC 3.1.3.6). Catalysed by 5'/3'-nucleotidase: RZN69_15995.
  2',3'-Cyclic GMP => Guanosine 3'-phosphate. 2',3'-Cyclic GMP + H2O <=> Guanosine 3'-phosphate (R05135, EC 3.1.4.16). Catalysed by 2',3'-cyclic-nucleotide 2'-phosphodiesterase: RZN69_11725.
  Guanosine 3'-phosphate => Guanosine. Guanosine 3'-phosphate + H2O <=> Guanosine + Orthophosphate (R02148, EC 3.1.3.6). Catalysed by 5'/3'-nucleotidase: RZN69_15995.
  Sulfate => Adenylyl sulfate. ATP + Sulfate <=> Diphosphate + Adenylyl sulfate (R00529, EC 2.7.7.4). Catalysed by sulfate adenylyltransferase subunit 1: RZN69_03330; sulfate adenylyltransferase subunit 2: cysD (RZN69_03335).
  Adenylyl sulfate => 3'-Phosphoadenylyl sulfate. ATP + Adenylyl sulfate <=> ADP + 3'-Phosphoadenylyl sulfate (R00509, EC 2.7.1.25). Catalysed by adenylylsulfate kinase: cysC (RZN69_03340).
  Adenylyl sulfate => P1,P4-Bis(5'-adenosyl)tetraphosphate. Adenylyl sulfate + ATP <=> Sulfate + P1,P4-Bis(5'-adenosyl)tetraphosphate (R01618, EC 2.7.7.53). Catalysed by ATP adenylyltransferase: RZN69_17220.

The pathway described above: Purine metabolism - Rubellicoccus peritrichatus
KEGG pathway puo00230
Class: Metabolism > Nucleotide metabolism

Modules complete in this genome
  De novo purine biosynthesis, PRPP + glutamine => IMP (M00048)
  Guanine ribonucleotide biosynthesis, IMP => GDP,GTP (M00050)
  Deoxyribonucleotide biosynthesis, ADP/GDP/CDP/UDP => dATP/dGTP/dCTP/dUTP (M00053)
  PRPP biosynthesis, ribose-5P => PRPP (M00005)
